Organism: Arabidopsis thaliana

Receptors in cell-cell communication lists:
- ARA7: listed by PlantPhoneDB; from STRING
- AT1G32090: listed by PlantPhoneDB; from STRING
- AT1G54280: listed by PlantPhoneDB; from STRING
- AT3G13900: listed by PlantPhoneDB; from STRING
- AT3G25610: listed by PlantPhoneDB; from STRING
- AT4G04340: listed by PlantPhoneDB; from STRING
- RBOH F: listed by PlantPhoneDB; from STRING

Ligand: XYL1
Protein name: Alpha-xylosidase 1